One subsystem of EMBL GEMs Jatrophihabitans endophyticus DSM 45627, a genome-scale metabolic model of Jatrophihabitans endophyticus DSM 45627: 10 reactions and 12 genes.
The model file names no subsystems; reactions are grouped by the subsystem or pathway that their identifiers have in BiGG, VMH, KEGG or MetaCyc, so a group may be only a fragment of its pathway.

reaction | equation | compartment | EC | gene rule | PMID
D-serine dehydrogenase | Nicotinamide adenine dinucleotide phosphate + D-Serine <-> 2-Aminomalonate semialdehyde + H+ + Nicotinamide adenine dinucleotide phosphate - reduced | cytosol | - | WP_073391601.1 | -
L-serine dehydrogenase | Nicotinamide adenine dinucleotide phosphate + L-Serine <-> 2-Aminomalonate semialdehyde + H+ + Nicotinamide adenine dinucleotide phosphate - reduced | cytosol | 1.1.1.276 | WP_073391601.1 | -
Glycerate kinase | ATP + (R)-Glycerate -> D-Glycerate 2-phosphate + ADP + H+ | cytosol | 2.7.1.31 | WP_073390187.1 | -
Phosphoglycerate dehydrogenase | 3-Phospho-D-glycerate + Nicotinamide adenine dinucleotide -> 3-Phosphohydroxypyruvate + H+ + Nicotinamide adenine dinucleotide - reduced | cytosol | 1.1.1.95 | WP_073385643.1 or WP_073388290.1 | -
Phosphoserine transaminase | 3-Phosphohydroxypyruvate + L-Glutamate -> 2-Oxoglutarate + O-Phospho-L-serine | cytosol | 2.6.1.52 | WP_073391748.1 | -
Phosphoserine phosphatase (L-serine) | H2O + O-Phospho-L-serine -> Phosphate + L-Serine | cytosol | 3.1.3.3 | WP_073391307.1 or WP_084181405.1 | -
Glycine hydroxymethyltransferase, reversible | L-Serine + 5,6,7,8-Tetrahydrofolate <-> Glycine + H2O + 5,10-Methylenetetrahydrofolate | cytosol | 2.1.2.1 | WP_073392253.1 | -
Glycine C-acetyltransferase | Acetyl-CoA + Glycine <-> L-2-Amino-3-oxobutanoate + Coenzyme A | cytosol | 2.3.1.37 | WP_073385269.1 | -
L-serine deaminase | L-Serine -> Ammonium + Pyruvate | cytosol | 4.3.1.19 | WP_073385005.1 or WP_073388875.1 | -
L-threonine dehydrogenase | Nicotinamide adenine dinucleotide + L-Threonine -> L-2-Amino-3-oxobutanoate + H+ + Nicotinamide adenine dinucleotide - reduced | cytosol | 1.1.1.103 | WP_073385272.1 | -

Genes: WP_073391601.1, WP_073392253.1, WP_073385269.1, WP_073390187.1, WP_073385643.1, WP_073388290.1, WP_073391748.1, WP_073391307.1, WP_084181405.1, WP_073385005.1, WP_073388875.1, WP_073385272.1

Subsystem: Glycine and Serine Metabolism